Organism: Brachypodium distachyon
Source: MapMan bin assignment (PLAZA 5.0)

Genes assigned to this bin (1):
- LOC100838665 (pentatricopeptide repeat-containing protein PNM1, mitochondrial)

MapMan bin: Protein biosynthesis > organelle machinery > mitochondrial ribosome > mitochondrial ribosome-associated proteins > regulatory protein (PNM1)
Identifier: 17.7.1.3.1
Parent bin: Protein biosynthesis > organelle machinery > mitochondrial ribosome > mitochondrial ribosome-associated proteins
